Tetrahydrofolylpolyglutamate biosynthesis in Cocos nucifera

Class: Cofactor biosynthesis. Proteins placed by automatic annotation (unreviewed entries).

Member: tetrahydrofolate synthase (EC 6.3.2.17). Genes: COCNU_16G002550 (A0A8K0IXX5)
  (6S)-5,6,7,8-tetrahydrofolyl-(gamma-L-Glu)(n) + L-glutamate + ATP = (6S)-5,6,7,8-tetrahydrofolyl-(gamma-L-Glu)(n+1) + ADP + phosphate + H(+) [RHEA:10580]
